One subsystem of EMBL GEMs Streptomyces catenulae NRRL B 2342, a genome-scale metabolic model of Streptomyces catenulae NRRL B 2342: 3 reactions and 5 genes.
The model file names no subsystems; reactions are grouped by the subsystem or pathway that their identifiers have in BiGG, VMH, KEGG or MetaCyc, so a group may be only a fragment of its pathway.

- D-Fructose 1-phosphate <-> Dihydroxyacetone phosphate + D-Glyceraldehyde in the cytosol. D Fructose 1 phosphate D glyceraldehyde 3 phosphate lyase (EC 4.1.2.13), encoded by WP_030287754.1.
- GTP + H+ + D-Mannose 1-phosphate -> GDP-D-mannose + Diphosphate in the cytosol. Mannose 1 phosphate guanylyltransferase (EC 2.7.7.13), encoded by WP_030282276.1 or WP_030282873.1 or WP_030288809.1.
- NAD+ + D-Sorbitol -> D-Fructose + H+ + NADH in the cytosol. D sorbitol dehydrogenase  D fructose producing (EC 1.1.1.15), encoded by WP_030282931.1.

Subsystem: Fructose and mannose metabolism